Organism: Asparagus officinalis

Inferred computationally, by protein orthology, from the curated rice pathway; names of forms and residue numbers follow that pathway's proteins.

Steps in order:

Step 1. Conversion of allantoate to ureidoglycine
H2O + allantoate [endoplasmic reticulum lumen] => S-ureidoglycine [endoplasmic reticulum lumen] + CO2 [endoplasmic reticulum lumen] + NH4+ [endoplasmic reticulum lumen]
Catalyst: LOC109834422 [endoplasmic reticulum lumen], allantoate deiminase activity (EC 3.5.3.9)
Where:
  allantoate = allantoic acid
  S-ureidoglycine = (S)-2-ureidoglycine zwitterion
Next: step 2

Step 2. Conversion of ureidoglycine to ureidoglycolate
S-ureidoglycine [endoplasmic reticulum lumen] + H2O => S-(-)-Ureidoglycolate [endoplasmic reticulum lumen] + NH4+ [endoplasmic reticulum lumen]
Catalyst: LOC109838862 [endoplasmic reticulum lumen], ureidoglycine aminohydrolase activity (EC 3.5.3.26)
Where:
  S-(-)-Ureidoglycolate = (-)-ureidoglycolic acid
Next: step 3

Step 3. Conversion of ureidoglycolate to glyoxylate
H2O + S-(-)-Ureidoglycolate [endoplasmic reticulum lumen] => glyoxylate [endoplasmic reticulum lumen] + CO2 [endoplasmic reticulum lumen] + NH4+ [endoplasmic reticulum lumen]
Catalyst: LOC109848756 [endoplasmic reticulum lumen], ureidoglycolate hydrolase activity (EC 3.5.1.116)
Where:
  glyoxylate = glyoxylic acid
Next: step 4

Step 4. Conversion of glyoxylate to 2-hydroxy-3-oxopropanoic acid
glyoxylate => 2-hydroxy-3-oxopropanoic acid + CO2
Takes place in: plastid stroma
Catalyst: Homologues of tartronate-semialdehyde synthase, tartronate-semialdehyde synthase activity (EC 4.1.1.47)
Where:
  Homologues of tartronate-semialdehyde synthase = any of A4U43_C05F4940, A4U43_C07F6720

Genes (5): A4U43_C05F4940, A4U43_C07F6720, LOC109834422, LOC109838862, LOC109848756

Pathway: Allantoin degradation
Plant Reactome R-AOF-1119502; GO: allantoin catabolic process (GO:0000256)

Part of: Amine and polyamine biosynthesis